Organism: Solanum lycopersicum

Ligands in cell-cell communication lists:
1. K4ARX3: listed by PlantPhoneDB; from orthologs
2. K4BF38: listed by PlantPhoneDB; from orthologs
3. K4C9Y2: listed by PlantPhoneDB; from orthologs
4. LeEXP1: listed by PlantPhoneDB; from orthologs
5. exp9: listed by PlantPhoneDB; from orthologs

Receptor: K4BVM0